Organism: Tessaracoccus lapidicaptus. Proteins placed by automatic annotation (unreviewed entries).

Sub-pathway: UDP-alpha-D-glucuronate from UDP-alpha-D-glucose
Step 1 of 1: UDP-glucose 6-dehydrogenase (EC 1.1.1.22). Genes: BCR15_12450 (A0A1C0AS13)
  UDP-alpha-D-glucose + 2 NAD(+) + H2O = UDP-alpha-D-glucuronate + 2 NADH + 3 H(+) [RHEA:23596]

Pathway: UDP-alpha-D-glucuronate biosynthesis (nucleotide-sugar biosynthesis) in Tessaracoccus lapidicaptus.
